Minicystis-rosea (paromita98/RECONSTRUCTION-OF-GENOME-SCALE-METABOLIC-MODEL): 6-hydroxymethyl-dihydropterin diphosphate biosynthesis IV (Plasmodium)
Organism: Minicystis rosea
5 reactions.

- H2O + GTP → 2 H+ + Formate + 7,8-Dihydroneopterin 3'-triphosphate in the cytosol. GTP 7,8-8,9-dihydrolase (EC 3.5.4.16), no gene assigned. KEGG R00424; MetaNetX MNXR100453.
- H2O + Formamidopyrimidine nucleoside triphosphate ⇌ H+ + Formate + 2,5-Diaminopyrimidine nucleoside triphosphate in the cytosol. formamidopyrimidine nucleoside triphosphate amidohydrolase (EC 3.5.4.16), no gene assigned. MetaNetX MNXR105382.
- 2,5-Diaminopyrimidine nucleoside triphosphate ⇌ 2,5-Diamino-6-(5'-triphosphoryl-3',4'-trihydroxy-2'-oxopentyl)- amino-4-oxopyrimidine in the cytosol. 2,5-Diaminopyrimidine nucleoside triphosphate mutase (EC 3.5.4.16), no gene assigned. KEGG R05048; MetaNetX MNXR105383.
- 2,5-Diamino-6-(5'-triphosphoryl-3',4'-trihydroxy-2'-oxopentyl)- amino-4-oxopyrimidine → H2O + 7,8-Dihydroneopterin 3'-triphosphate in the cytosol. 2-Amino-4-hydroxy-6-(erythro-1,2,3-trihydroxypropyl) dihydropteridine triphosphate hydrolase (EC 3.5.4.16), no gene assigned. KEGG R04639; MetaNetX MNXR105370.
- H2O + GTP → H+ + Formamidopyrimidine nucleoside triphosphate in the cytosol. GTP 8,9-hydrolase (EC 3.5.4.16), no gene assigned. MetaNetX MNXR105308.